# Lysine biosynthesis - Promicromonospora sp. Populi
KEGG pathway prou00300
Organism: Promicromonospora sp. Populi (Prokaryotes > Bacteria > Actinomycetota > Promicromonospora)
Genes are placed on KEGG's reference pathway by orthology. The organism may not use every step.
Only part of this genome's gene assignments is listed here.
Class: Metabolism > Amino acid metabolism

## Lysine biosynthesis, succinyl-DAP pathway, aspartate => lysine (module M00016, complete in this genome)
Step 1: L-Aspartate => 4-Phospho-L-aspartate. Reaction R00480.
Step 2: 4-Phospho-L-aspartate => L-Aspartate 4-semialdehyde. Reaction R02291.
Step 3: L-Aspartate 4-semialdehyde => (2S,4S)-4-Hydroxy-2,3,4,5-tetrahydrodipicolinate. L-Aspartate 4-semialdehyde + Pyruvate <=> (2S,4S)-4-Hydroxy-2,3,4,5-tetrahydrodipicolinate + H2O (R10147, EC 4.3.3.7). Catalysed by 4-hydroxy-tetrahydrodipicolinate synthase: dapA (AB1046_01140), AB1046_04815.
Step 4: (2S,4S)-4-Hydroxy-2,3,4,5-tetrahydrodipicolinate => 2,3,4,5-Tetrahydrodipicolinate. 2,3,4,5-Tetrahydrodipicolinate + NAD+ + H2O <=> (2S,4S)-4-Hydroxy-2,3,4,5-tetrahydrodipicolinate + NADH + H+ (R04198, EC 1.17.1.8). Catalysed by 4-hydroxy-tetrahydrodipicolinate reductase: dapB (AB1046_01110). Alternatively: 2,3,4,5-Tetrahydrodipicolinate + NADP+ + H2O <=> (2S,4S)-4-Hydroxy-2,3,4,5-tetrahydrodipicolinate + NADPH + H+ (R04199, EC 1.17.1.8). Catalysed by 4-hydroxy-tetrahydrodipicolinate reductase: dapB.
Step 5: 2,3,4,5-Tetrahydrodipicolinate => N-Succinyl-2-L-amino-6-oxoheptanedioate. Succinyl-CoA + 2,3,4,5-Tetrahydrodipicolinate + H2O <=> CoA + N-Succinyl-2-L-amino-6-oxoheptanedioate (R04365, EC 2.3.1.117). Catalysed by 2,3,4,5-tetrahydropyridine-2,6-dicarboxylate N-succinyltransferase: dapD (AB1046_22105).
Step 6: N-Succinyl-2-L-amino-6-oxoheptanedioate <=> N-Succinyl-LL-2,6-diaminoheptanedioate. N-Succinyl-LL-2,6-diaminoheptanedioate + 2-Oxoglutarate <=> N-Succinyl-2-L-amino-6-oxoheptanedioate + L-Glutamate (R04475, EC 2.6.1.17). Catalysed by acetylornithine/N-succinyldiaminopimelate aminotransferase: AB1046_01955; N-succinyldiaminopimelate aminotransferase: AB1046_22555.
Step 7: N-Succinyl-LL-2,6-diaminoheptanedioate => LL-2,6-Diaminoheptanedioate. N-Succinyl-LL-2,6-diaminoheptanedioate + H2O <=> Succinate + LL-2,6-Diaminoheptanedioate (R02734, EC 3.5.1.18). Catalysed by succinyl-diaminopimelate desuccinylase: dapE (AB1046_22110).
Step 8: LL-2,6-Diaminoheptanedioate <=> meso-2,6-Diaminoheptanedioate (R02735, EC 5.1.1.7). Catalysed by diaminopimelate epimerase: dapF (AB1046_01270).
Step 9: meso-2,6-Diaminoheptanedioate => L-Lysine. meso-2,6-Diaminoheptanedioate <=> L-Lysine + CO2 (R00451, EC 4.1.1.20). Catalysed by diaminopimelate decarboxylase: lysA (AB1046_21845).

## Further reactions
* UDP-N-acetylmuramoyl-L-alanyl-gamma-D-glutamyl-meso-2,6-diaminopimelate => UDP-N-acetylmuramoyl-L-alanyl-D-glutamyl-6-carboxy-L-lysyl-D-alanyl-D-alanine. ATP + UDP-N-acetylmuramoyl-L-alanyl-gamma-D-glutamyl-meso-2,6-diaminopimelate + D-Alanyl-D-alanine <=> ADP + Orthophosphate + UDP-N-acetylmuramoyl-L-alanyl-D-glutamyl-6-carboxy-L-lysyl-D-alanyl-D-alanine (R04617, EC 6.3.2.10). Catalysed by UDP-N-acetylmuramoyl-tripeptide--D-alanyl-D-alanine ligase: murF (AB1046_01555).

## Modules complete in this genome
* Lysine biosynthesis, succinyl-DAP pathway, aspartate => lysine (M00016)
